EMBL GEMs Xanthomonas translucens pv undulosa Xtu 4699: Citric Acid Cycle
Organism: Xanthomonas translucens pv undulosa Xtu 4699
10 reactions and 14 genes.
The model file names no subsystems; reactions are grouped by the subsystem or pathway that their identifiers have in BiGG, VMH, KEGG or MetaCyc, so a group may be only a fragment of its pathway.

1. Oxoglutarate dehydrogenase (dihydrolipoamide S-succinyltransferase), EC 2.3.1.61
   CoA + S Succinyldihydrolipoamide => Succinyl-CoA + Dihydrolipoamide  (cytosol)
   Genes: WP_003472464.1

2. Succinyl-CoA synthetase (ADP-forming), EC 6.2.1.5
   ATP + CoA + Succinate <=> ADP + Phosphate + Succinyl-CoA  (cytosol)
   Genes: WP_003466372.1 and WP_003466374.1

3. Fumarase, EC 4.2.1.2
   Fumarate + H2O <=> L-Malate  (cytosol)
   Genes: WP_003472435.1 or WP_047324832.1

4. Malate dehydrogenase, EC 1.1.1.37
   L-Malate + NAD+ <=> H+ + NADH + Oxaloacetate  (cytosol)
   Genes: WP_003470612.1

5. Citrate synthase, EC 2.3.3.3
   Acetyl-CoA + H2O + Oxaloacetate => Citrate + CoA + H+  (cytosol)
   Genes: WP_003477356.1 or WP_047324604.1

6. Aconitase, EC 4.2.1.3
   Citrate <=> Isocitrate  (cytosol)
   Genes: WP_003465532.1 or WP_047324977.1

7. Aconitase (half-reaction B, Isocitrate hydro-lyase), EC 4.2.1.3
   Cis-Aconitate + H2O <=> Isocitrate  (cytosol)
   Genes: WP_003465532.1 or WP_047324977.1

8. Isocitrate dehydrogenase (NADP), EC 1.1.1.42
   Isocitrate + NADP+ <=> 2-Oxoglutarate + CO2 + NADPH  (cytosol)
   Genes: WP_047324487.1

9. 2-Oxogluterate dehydrogenase, EC 2.3.1.61
   2-Oxoglutarate + CoA + NAD+ => CO2 + NADH + Succinyl-CoA  (cytosol)
   Genes: (WP_003472462.1 and WP_003472464.1 and WP_047324843.1) or (WP_003472464.1 and WP_047324843.1 and WP_047325334.1)

10. Aconitase (half-reaction A, Citrate hydro-lyase), EC 4.2.1.3
   Citrate <=> Cis-Aconitate + H2O  (cytosol)
   Genes: WP_003465532.1 or WP_047324977.1

Genes: WP_003465532.1, WP_047324977.1, WP_003472464.1, WP_003472462.1, WP_047324843.1, WP_047325334.1, WP_003477356.1, WP_047324604.1, WP_003472435.1, WP_047324832.1, WP_047324487.1, WP_003470612.1, WP_003466372.1, WP_003466374.1